Organism: Zostera marina
Source: MapMan bin assignment (PLAZA 5.0)

Genes assigned to this bin (2):
- Zosma05g13060
- Zosma06g25710

MapMan bin: Lipid metabolism > lipid degradation > glycerol metabolism > glycerol kinase
Identifier: 5.7.4.2
Parent bin: Lipid metabolism > lipid degradation > glycerol metabolism
